Aminoacyl-tRNA biosynthesis - Actinomyces gaoshouyii
KEGG pathway actp00970
Organism: Actinomyces gaoshouyii (Prokaryotes > Bacteria > Actinomycetota > Actinomyces)
Projected from a reference pathway through KEGG orthologs, so not all of it need apply to this organism.
Class: Genetic Information Processing > Translation

## Reactions
- L-Glutamate => L-Glutamyl-tRNA(Glu). tRNA(Glu) + L-Glutamate + ATP <=> L-Glutamyl-tRNA(Glu) + Diphosphate + AMP (R05578, EC 6.1.1.17). Catalysed by glutamyl-tRNA synthetase: B6G06_02980.

## Other genes on the map
- B6G06_00045: tRNA-Ala [K14218]
- B6G06_00955: tRNA-Ala [K14218]
- B6G06_03410: tRNA-Ala [K14218]
- B6G06_03415: tRNA-Ala [K14218]
- B6G06_00280: tRNA-Arg [K14219]
- B6G06_00915: tRNA-Arg [K14219]
- B6G06_02045: tRNA-Arg [K14219]
- B6G06_02730: tRNA-Arg [K14219]
- B6G06_03795: tRNA-Asn [K14220]
- B6G06_08260: tRNA-Asp [K14221]
- B6G06_04765: tRNA-Cys [K14222]
- B6G06_01145: tRNA-Gln [K14223]
- B6G06_02985: tRNA-Gln [K14223]
- B6G06_02990: tRNA-Glu [K14224]
- B6G06_02995: tRNA-Glu [K14224]
- B6G06_03000: tRNA-Glu [K14224]
- B6G06_08265: tRNA-Glu [K14224]
- B6G06_02275: tRNA-Gly [K14225]
- B6G06_04050: tRNA-Gly [K14225]
- B6G06_04770: tRNA-Gly [K14225]
- B6G06_08530: tRNA-Gly [K14225]
- B6G06_02715: tRNA-His [K14226]
- B6G06_00040: tRNA-Ile [K14227]
- B6G06_03865: tRNA-Ile [K14227]
- B6G06_00110: tRNA-Leu [K14228]
- B6G06_02880: tRNA-Leu [K14228]
- B6G06_03870: tRNA-Leu [K14228]
- B6G06_04870: tRNA-Leu [K14228]
- B6G06_05000: tRNA-Leu [K14228]
- B6G06_02890: tRNA-Lys [K14229]
- B6G06_02895: tRNA-Lys [K14229]
- B6G06_02900: tRNA-Lys [K14229]
- B6G06_08210: tRNA-Lys [K14229]
- B6G06_06155: tRNA-Met [K14230]
- B6G06_07900: tRNA-Met [K14230]
- B6G06_08255: tRNA-Phe [K14231]
- B6G06_02280: tRNA-Pro [K14232]
- B6G06_04645: tRNA-Pro [K14232]
- B6G06_08950: tRNA-Pro [K14232]
- B6G06_00270: tRNA-Ser [K14233]
- B6G06_00275: tRNA-Ser [K14233]
- B6G06_09605: tRNA-Ser [K14233]
- B6G06_00775: tRNA-Thr [K14234]
- B6G06_07905: tRNA-Thr [K14234]
- B6G06_08740: tRNA-Thr [K14234]
- B6G06_01890: tRNA-Trp [K14235]
- B6G06_07910: tRNA-Tyr [K14236]
- B6G06_03850: tRNA-Val [K14237]
- B6G06_04055: tRNA-Val [K14237]
- B6G06_04760: tRNA-Val [K14237]
- B6G06_04775: tRNA-Val [K14237]
- B6G06_02535: aspartyl/glutamyl-tRNA amidotransferase subunit
- B6G06_02540: aspartyl/glutamyl-tRNA amidotransferase subunit
- B6G06_02530: aspartyl/glutamyl-tRNA(Asn/Gln) amidotransferase subunit
